MapMan bin: Protein biosynthesis > ribosome biogenesis > small ribosomal subunit (SSU) > SSU processome > pre-40S ribosomal subunit nuclear assembly > UtpA module > assembly factor (SWA1)
Species: Sorghum bicolor
Database: MapMan bin assignment (PLAZA 5.0)
Identifier: 17.1.3.2.1.2.3
Parent bin: Protein biosynthesis > ribosome biogenesis > small ribosomal subunit (SSU) > SSU processome > pre-40S ribosomal subunit nuclear assembly > UtpA module

Genes assigned to this bin (1):
- LOC110437405 (protein SLOW WALKER 1)
